Organism: Larkinella arboricola. Proteins placed by automatic annotation (unreviewed entries).

Sub-pathway: prephenate from chorismate
Step 1 of 1: chorismate mutase (EC 5.4.99.5); prephenate dehydratase (EC 4.2.1.51). Genes: LX87_05082 (A0A327WMR8)
  chorismate = prephenate [RHEA:13897]
  prephenate + H(+) = 3-phenylpyruvate + CO2 + H2O [RHEA:21648]

Pathway: prephenate biosynthesis (metabolic intermediate biosynthesis) in Larkinella arboricola.
